Heme O biosynthesis in Neobacillus piezotolerans

Class: Porphyrin-containing compound metabolism. Proteins placed by automatic annotation (unreviewed entries).

Sub-pathway: heme O from protoheme
Step 1 of 1: heme o synthase (EC 2.5.1.141). Genes: ctaB (DRW41_09860, A0A3D8GRV1), ctaB (DRW41_02450, A0A3D8GVE1)
  heme b + (2E,6E)-farnesyl diphosphate + H2O = Fe(II)-heme o + diphosphate [RHEA:28070]
